RNA biosynthesis > RNA polymerase II-dependent transcription > RNA polymerase-II assembly and nuclear import > nuclear import factor (GPN1/QQT2)
Carpinus fangiana, MapMan bin assignment (PLAZA 5.0)

Identifier: 15.3.1.3
Parent bin: RNA biosynthesis > RNA polymerase II-dependent transcription > RNA polymerase-II assembly and nuclear import

Genes assigned to this bin (3):
- Cfa014134
- Cfa015286
- Cfa026321
